Peptidoglycan biosynthesis - Halomonas litopenaei
KEGG pathway hlb00550
Organism: Halomonas litopenaei (Prokaryotes > Bacteria > other Gammaproteobacteria > Halomonas)
Derived from the reference map by orthology, which does not show that the pathway is active here.
Only part of this genome's gene assignments is listed here.
Class: Metabolism > Glycan biosynthesis and metabolism

[Reactions]
- UDP-N-acetyl-alpha-D-glucosamine => UDP-N-acetyl-3-(1-carboxyvinyl)-D-glucosamine. Phosphoenolpyruvate + UDP-N-acetyl-alpha-D-glucosamine <=> UDP-N-acetyl-3-(1-carboxyvinyl)-D-glucosamine + Orthophosphate (R00660, EC 2.5.1.7). Catalysed by UDP-N-acetylglucosamine 1-carboxyvinyltransferase: murA (ACS8MR_07720).

[Other genes on the map]
- ftsW (ACS8MR_07855): putative lipid II flippase FtsW [K03588; EC 2.4.99.28]
- mrdA (ACS8MR_12535): penicillin-binding protein 2 [K05515; EC 3.4.16.4]
